Organism: Marinobacter lutaoensis. Proteins placed by automatic annotation (unreviewed entries).

Sub-pathway: L-threonine from L-aspartate
Step 1 of 5: aspartate kinase (EC 2.7.2.4). Genes: BTO32_15640 (A0A1V2DPG5)
  L-aspartate + ATP = 4-phospho-L-aspartate + ADP [RHEA:23776]
Step 2 of 5: aspartate-semialdehyde dehydrogenase (EC 1.2.1.11). Genes: asd (BTO32_08000, A0A1V2DU06)
  L-aspartate 4-semialdehyde + phosphate + NADP(+) = 4-phospho-L-aspartate + NADPH + H(+) [RHEA:24284]
Step 3 of 5: homoserine dehydrogenase (EC 1.1.1.3). Genes: BTO32_14185 (A0A1V2DQA0)
  L-homoserine + NAD(+) = L-aspartate 4-semialdehyde + NADH + H(+) [RHEA:15757]
Step 5 of 5: threonine synthase (EC 4.2.3.1). Genes: BTO32_14190 (A0A1V2DQZ1)
  O-phospho-L-homoserine + H2O = L-threonine + phosphate [RHEA:10840]

Pathway: L-threonine biosynthesis (amino-acid biosynthesis) in Marinobacter lutaoensis.
